Arachidonic acid metabolism - Kwoniella newhampshirensis
KEGG pathway kne00590
Organism: Kwoniella newhampshirensis (Eukaryotes > Fungi > Basidiomycetes > Tremellomycetes)
Projected from a reference pathway through KEGG orthologs, so not all of it need apply to this organism.
Class: Metabolism > Lipid metabolism

Reactions:
* Leukotriene A4 => Leukotriene B4. Leukotriene A4 + H2O <=> Leukotriene B4 (R03057, EC 3.3.2.6). Catalysed by leukotriene-A4 hydrolase: IAR55_003691 (92180949).
* Leukotriene C4 => Leukotriene D4. Leukotriene C4 + H2O <=> Leukotriene D4 + L-Glutamate (R09875, EC 3.4.19.14). Catalysed by gamma-glutamyltranspeptidase / glutathione hydrolase / leukotriene-C4 hydrolase: IAR55_005842 (92183100).
